A KEGG organism pathway
Organism: Natrialba magadii (Prokaryotes > Archaea > Methanobacteriota > Natrialba)
The steps and any description are KEGG's general ones. This genome's genes are matched to them by orthology.

## Genes
Nmag_0523: DNA N-glycosylase [K03660; EC 3.2.2.-, 4.2.99.18]
nthB (Nmag_0317): endonuclease III [K10773; EC 3.2.2.-, 4.2.99.18]
nthA (Nmag_3237): endonuclease III [K10773; EC 3.2.2.-, 4.2.99.18]
mutY (Nmag_0037): A/G-specific adenine glycosylase [K03575; EC 3.2.2.31]
pcn1 (Nmag_2041): DNA polymerase sliding clamp [K04802]
pcn2 (Nmag_4211): DNA polymerase sliding clamp phiCh1-VP59 [K04802]
fen1 (Nmag_3231): flap endonuclease Fen1 [K04799; EC 3.1.-.-]
ligB (Nmag_0608): DNA ligase (ATP) [K10747; EC 6.5.1.1, 6.5.1.6, 6.5.1.7]
Nmag_3118: DNA N-glycosylase [K01247; EC 3.2.2.21]
Nmag_0633: uracil-DNA glycosylase superfamily protein [K21929; EC 3.2.2.27]
udg1 (Nmag_1447): uracil-DNA glycosylase [K21929; EC 3.2.2.27]
udg2 (Nmag_1747): uracil-DNA glycosylase [K21929; EC 3.2.2.27]
Nmag_3342: uracil-DNA glycosylase superfamily protein [K21929; EC 3.2.2.27]
apn1 (Nmag_0969): endonuclease 4 [K01151; EC 3.1.21.2]
recJ1 (Nmag_2008): single-stranded-DNA-specific exonuclease RecJ1 [K07462; EC 3.1.-.-]
ligA (Nmag_2085): DNA ligase (NAD) [K01972; EC 6.5.1.2]

This pathway is Base excision repair - Natrialba magadii.
KEGG pathway nmg03410
Class: Genetic Information Processing > Replication and repair

Base excision repair (BER) is the predominant DNA damage repair pathway for the processing of small base lesions, derived from oxidation and alkylation damages. BER is normally defined as DNA repair initiated by lesion-specific DNA glycosylases and completed by either of the two sub-pathways: short-patch BER where only one nucleotide is replaced and long-patch BER where 2-13 nucleotides are replaced. Each sub-pathway of BER relies on the formation of protein complexes that assemble at the site of the DNA lesion and facilitate repair in a coordinated fashion. This process of complex formation appears to provide an increase in specificity and efficiency to the BER pathway, thereby facilitating the maintenance of genome integrity by preventing the accumulation of highly toxic repair intermediates.
